One subsystem of AGORA2 Enterococcus gallinarum ERR2221347, a genome-scale metabolic model of Enterococcus gallinarum ERR2221347, version 2.01: 15 reactions and 10 genes.

1. alkaline phosphatase (Dihydroneopterin), EC 3.1.3.1
   7,8-dihydroneopterin 3-triphosphate(4-) + 3 H2O → Dihydroneopterin + 2 H+ + 3 phosphate  (cytosol)

2. dihydroneopterin aldolase, EC 4.1.2.25
   Dihydroneopterin → 2-Amino-4-hydroxy-6-hydroxymethyl-7,8-dihydropteridine + glycolaldehyde  (cytosol)

3. dihydropteroate synthase, EC 2.5.1.15
   2-Amino-4-hydroxy-6-hydroxymethyl-7,8-dihydropteridine + 4-Aminobenzoate → Dihydropteroate + H2O  (cytosol)

4. dihydrofolate synthase, EC 6.3.2.12
   ATP + Dihydropteroate + L-glutamate → ADP + 7,8-Dihydrofolate + H+ + phosphate  (cytosol)
   Genes: (ERR2221347.contigs.RAST.CDS.853 or ERR2221347.contigs.RAST.CDS.504) and (ERR2221347.contigs.RAST.CDS.504 or ERR2221347.contigs.RAST.CDS.853)

5. dihydrofolate reductase, EC 1.5.1.3
   7,8-Dihydrofolate + NADP+ ⇌ Folate + NADPH  (cytosol)
   Genes: ERR2221347.contigs.RAST.CDS.1401 or ERR2221347.contigs.RAST.CDS.2531

6. Dihydrofolate Reductase, EC 1.5.1.3
   7,8-Dihydrofolate + H+ + NADPH ⇌ NADP+ + 5,6,7,8-Tetrahydrofolate  (cytosol)
   Genes: ERR2221347.contigs.RAST.CDS.1401 or ERR2221347.contigs.RAST.CDS.2531

7. TetrahydrofolateL-glutamate gamma-ligase (ADP-forming), EC 6.3.2.17
   ATP + L-glutamate + 5,6,7,8-Tetrahydrofolate → ADP + H+ + phosphate + Tetrahydrofolyl-[Glu](2)  (cytosol)
   Genes: (ERR2221347.contigs.RAST.CDS.853 or ERR2221347.contigs.RAST.CDS.504) and (ERR2221347.contigs.RAST.CDS.504 or ERR2221347.contigs.RAST.CDS.853)

8. Formate-Tetrahydrofolate Ligase, EC 6.3.2.17
   ATP + Formate + 5,6,7,8-Tetrahydrofolate → 10-Formyltetrahydrofolate + ADP + phosphate  (cytosol)
   Genes: ERR2221347.contigs.RAST.CDS.1680 or ERR2221347.contigs.RAST.CDS.859

9. Folylpolyglutamate Synthetase (10Fthf), EC 6.3.2.17
   10-Formyltetrahydrofolate + ATP + 4 L-glutamate → 10-formyltetrahydrofolate-[Glu](5) + ADP + 3 H2O + H+ + phosphate  (cytosol)
   Genes: (ERR2221347.contigs.RAST.CDS.504 or ERR2221347.contigs.RAST.CDS.853) and (ERR2221347.contigs.RAST.CDS.504 or ERR2221347.contigs.RAST.CDS.853)

10. Methenyltetrahydrofolate Cyclohydrolase, EC 3.5.4.9
   H2O + 5,10-Methenyltetrahydrofolate ⇌ 10-Formyltetrahydrofolate + H+  (cytosol)
   Genes: (ERR2221347.contigs.RAST.CDS.1680 or ERR2221347.contigs.RAST.CDS.859) or (ERR2221347.contigs.RAST.CDS.2824 and ERR2221347.contigs.RAST.CDS.2824)

11. Glutamate formiminotransferase (EC 2.1.2.5) @ Glutamate formyltransferase
   5-Formiminotetrahydrofolate + L-glutamate ⇌ N-Formimidoyl-L-glutamate + H+ + 5,6,7,8-Tetrahydrofolate  (cytosol)
   Genes: ERR2221347.contigs.RAST.CDS.861

12. Formiminotetrahydrofolate Cyclodeaminase (Ec 4.3.1.4), EC 3.2.1.18
   5-Formiminotetrahydrofolate + 2 H+ ⇌ 5,10-Methenyltetrahydrofolate + Ammonium  (cytosol)
   Genes: ERR2221347.contigs.RAST.CDS.860

13. Methylenetetrahydrofolate Dehydrogenase (NADP), EC 1.5.1.5
   5,10-Methylenetetrahydrofolate + NADP+ ⇌ 5,10-Methenyltetrahydrofolate + NADPH  (cytosol)
   Genes: ERR2221347.contigs.RAST.CDS.2824 and ERR2221347.contigs.RAST.CDS.2824

14. 5-Formethyltetrahydrofolate Cyclo-Ligase, EC 6.3.3.2
   5-formyltetrahydrofolate(2-) + ATP → ADP + 5,10-Methenyltetrahydrofolate + phosphate  (cytosol)
   Genes: ERR2221347.contigs.RAST.CDS.1489

15. methylenetetrahydrofolate reductase NADPH2, EC 1.5.1.20
   5-Methyltetrahydrofolate + NADP+ ⇌ 2 H+ + 5,10-Methylenetetrahydrofolate + NADPH  (cytosol)

Subsystem: Folate metabolism